Organism: Lynx pardinus. Proteins placed by automatic annotation (unreviewed entries).

Member: Delta(14)-sterol reductase (EC 1.3.1.70). Genes: LYPA_23C011669 (A0A485PFT2)
  4,4-dimethyl-5alpha-cholesta-8,24-dien-3beta-ol + NADP(+) = 4,4-dimethyl-5alpha-cholesta-8,14,24-trien-3beta-ol + NADPH + H(+) [RHEA:18561]
  4,4-dimethyl-8,14-cholestadien-3beta-ol + NADPH + H(+) = 4,4-dimethyl-5alpha-cholest-8-en-3beta-ol + NADP(+) [RHEA:46812]
  5alpha-cholest-8,14-dien-3beta-ol + NADPH + H(+) = 5alpha-cholest-8-en-3beta-ol + NADP(+) [RHEA:46456]
Member: diphosphomevalonate decarboxylase (EC 4.1.1.33). Genes: LYPA_23C001650 (A0A485NDH7)
  (R)-5-diphosphomevalonate + ATP = isopentenyl diphosphate + ADP + CO2 + phosphate [RHEA:23732]
Member: Delta(14)-sterol reductase (EC 1.3.1.70). Genes: LYPA_23C007817 (A0A485PTB9)
  5alpha-cholest-8,14-dien-3beta-ol + NADPH + H(+) = 5alpha-cholest-8-en-3beta-ol + NADP(+) [RHEA:46456]
  4,4-dimethyl-8,14-cholestadien-3beta-ol + NADPH + H(+) = 4,4-dimethyl-5alpha-cholest-8-en-3beta-ol + NADP(+) [RHEA:46812]
  4,4-dimethyl-5alpha-cholesta-8,24-dien-3beta-ol + NADP(+) = 4,4-dimethyl-5alpha-cholesta-8,14,24-trien-3beta-ol + NADPH + H(+) [RHEA:18561]
Member: Delta(14)-sterol reductase (EC 1.3.1.70). Genes: LYPA_23C007817 (A0A485PN39)
  4,4-dimethyl-8,14-cholestadien-3beta-ol + NADPH + H(+) = 4,4-dimethyl-5alpha-cholest-8-en-3beta-ol + NADP(+) [RHEA:46812]
  4,4-dimethyl-5alpha-cholesta-8,24-dien-3beta-ol + NADP(+) = 4,4-dimethyl-5alpha-cholesta-8,14,24-trien-3beta-ol + NADPH + H(+) [RHEA:18561]
  5alpha-cholest-8,14-dien-3beta-ol + NADPH + H(+) = 5alpha-cholest-8-en-3beta-ol + NADP(+) [RHEA:46456]

Pathway: cholesterol biosynthesis (steroid biosynthesis) in Lynx pardinus.
